A KEGG organism pathway
Organism: Salinarchaeum sp. Harcht-Bsk1 (Prokaryotes > Archaea > Methanobacteriota > Salinarchaeum)
The steps and any description are KEGG's general ones. This genome's genes are matched to them by orthology.

Reaction sequence 1:
(1) L-Aspartate => Iminoaspartate. L-Aspartate + Oxygen <=> Iminoaspartate + Hydrogen peroxide (R00481, EC 1.4.3.16). Catalysed by L-aspartate oxidase: L593_04695.
(2) Iminoaspartate => Quinolinate. Quinolinate + 2 H2O + Orthophosphate <=> Iminoaspartate + Glycerone phosphate (R04292, EC 2.5.1.72). Catalysed by quinolinate synthase: L593_04690.
(3) Quinolinate => Nicotinate D-ribonucleotide. Nicotinate D-ribonucleotide + Diphosphate + CO2 <=> Quinolinate + 5-Phospho-alpha-D-ribose 1-diphosphate (R03348, EC 2.4.2.19). Catalysed by nicotinate-nucleotide pyrophosphorylase (carboxylating): L593_04710.
(4) Nicotinate D-ribonucleotide <=> Deamino-NAD+. ATP + Nicotinate D-ribonucleotide <=> Diphosphate + Deamino-NAD+ (R03005, EC 2.7.7.1). Catalysed by nicotinamide-nucleotide adenylyltransferase: L593_01880.
(5) Deamino-NAD+ => NAD+. ATP + Deamino-NAD+ + Ammonia <=> AMP + Diphosphate + NAD+ (R00189, EC 6.3.1.5). Catalysed by NAD+ synthase: L593_04460, L593_06575.

Further reactions:
Succinate semialdehyde => Succinate. Succinate semialdehyde + NAD+ + H2O <=> Succinate + NADH + H+ (R00713, EC 1.2.1.16). Catalysed by succinate-semialdehyde dehydrogenase / glutarate-semialdehyde dehydrogenase: gabD2 (L593_01995), L593_12025.
Succinate semialdehyde => Succinate. Succinate semialdehyde + NADP+ + H2O <=> Succinate + NADPH + H+ (R00714, EC 1.2.1.16, 1.2.1.79). Catalysed by succinate-semialdehyde dehydrogenase / glutarate-semialdehyde dehydrogenase: gabD2, L593_12025.
Nicotinate D-ribonucleotide <=> Nicotinate. Nicotinate D-ribonucleotide + Diphosphate + ADP + Orthophosphate <=> Nicotinate + 5-Phospho-alpha-D-ribose 1-diphosphate + ATP + H2O + H+ (R01724, EC 6.3.4.21). Catalysed by nicotinate phosphoribosyltransferase: L593_05375, L593_10800.
Nicotinate D-ribonucleotide => Nicotinate D-ribonucleoside. Nicotinate D-ribonucleotide + H2O <=> Nicotinate D-ribonucleoside + Orthophosphate (R03346, EC 3.1.3.5). Catalysed by 5'/3'-nucleotidase: L593_12930.
Nicotinamide D-ribonucleotide <=> NAD+. ATP + Nicotinamide D-ribonucleotide <=> Diphosphate + NAD+ (R00137, EC 2.7.7.1). Catalysed by nicotinamide-nucleotide adenylyltransferase: L593_01880.
NAD+ => NADP+. ATP + NAD+ <=> ADP + NADP+ (R00104, EC 2.7.1.23). Catalysed by NAD+ kinase: L593_03260, L593_14030.
Nicotinamide D-ribonucleotide => Nicotinate D-ribonucleotide. Nicotinamide D-ribonucleotide + H2O <=> Nicotinate D-ribonucleotide + Ammonia (R02322, EC 3.5.1.42). Catalysed by nicotinamide-nucleotide amidase: L593_04465.
Nicotinamide D-ribonucleotide => Nicotinamide-beta-riboside. Nicotinamide D-ribonucleotide + H2O <=> Nicotinamide-beta-riboside + Orthophosphate (R02323, EC 3.1.3.5). Catalysed by 5'/3'-nucleotidase: L593_12930.

This pathway is Nicotinate and nicotinamide metabolism - Salinarchaeum sp. Harcht-Bsk1.
KEGG pathway sali00760
Class: Metabolism > Metabolism of cofactors and vitamins
